AMP biosynthesis via salvage pathway in Brachybacterium muris UCD-AY4

Class: Purine metabolism. Proteins placed by automatic annotation (unreviewed entries).

Sub-pathway: AMP from ADP
Step 1 of 1: adenylate kinase (EC 2.7.4.3). Genes: adk (D641_0101180, A0A022L1F9)
  AMP + ATP = 2 ADP [RHEA:12973]

Sub-pathway: AMP from adenine
Step 1 of 1: adenine phosphoribosyltransferase (EC 2.4.2.7). Genes: apt (D641_0111720, A0A022KWH6)
  AMP + diphosphate = 5-phospho-alpha-D-ribose 1-diphosphate + adenine [RHEA:16609]
